Molybdopterin biosynthesis in Mycobacteroides franklinii

Class: Cofactor biosynthesis. Proteins placed by automatic annotation (unreviewed entries).

Member: molybdopterin molybdotransferase (EC 2.10.1.1). Genes: moeA_2 (CCUG63697_00335, A0A4R8R6E6), moeA_1 (CCUG63697_00296, A0A4R8RKL8)
  adenylyl-molybdopterin + molybdate = Mo-molybdopterin + AMP + H(+) [RHEA:35047]
Member: GTP 3',8-cyclase (EC 4.1.99.22). Genes: moaA (CCUG63697_04214, A0A4R8QZ31)
  GTP + AH2 + S-adenosyl-L-methionine = (8S)-3',8-cyclo-7,8-dihydroguanosine 5'-triphosphate + 5'-deoxyadenosine + L-methionine + A + H(+) [RHEA:49576]
Member: cyclic pyranopterin monophosphate synthase (EC 4.6.1.17). Genes: moaC2 (CCUG63697_04206, A0A4R8QVF8)
  (8S)-3',8-cyclo-7,8-dihydroguanosine 5'-triphosphate = cyclic pyranopterin phosphate + diphosphate [RHEA:49580]
Other members. Genes: mog (CCUG63697_04207, A0A4V3HUD2)
